Thiamine diphosphate biosynthesis in Croceibacterium soli

Class: Cofactor biosynthesis. Proteins placed by automatic annotation (unreviewed entries).

Sub-pathway: thiamine phosphate from 4-amino-2-methyl-5-diphosphomethylpyrimidine and 4-methyl-5-(2-phosphoethyl)-thiazole
Step 1 of 1: thiamine phosphate synthase (EC 2.5.1.3). Genes: thiE (GRI75_04195, A0A6I4UQX8)
  4-methyl-5-(2-phosphooxyethyl)-thiazole + 4-amino-2-methyl-5-(diphosphooxymethyl)pyrimidine + H(+) = thiamine phosphate + diphosphate [RHEA:22328]
  2-[(2R,5Z)-2-carboxy-4-methylthiazol-5(2H)-ylidene]ethyl phosphate + 4-amino-2-methyl-5-(diphosphooxymethyl)pyrimidine + 2 H(+) = thiamine phosphate + CO2 + diphosphate [RHEA:47844]
  2-(2-carboxy-4-methylthiazol-5-yl)ethyl phosphate + 4-amino-2-methyl-5-(diphosphooxymethyl)pyrimidine + 2 H(+) = thiamine phosphate + CO2 + diphosphate [RHEA:47848]

Sub-pathway: thiamine diphosphate from thiamine phosphate
Step 1 of 1: thiamine-phosphate kinase (EC 2.7.4.16). Genes: thiL (GRI75_07670, A0A6I4UUU3)
  thiamine phosphate + ATP = thiamine diphosphate + ADP [RHEA:15913]

Not placed at a step:
Member: phosphomethylpyrimidine synthase (EC 4.1.99.17). Genes: thiC (GRI75_10070, A0A6I4UYF8)
  5-amino-1-(5-phospho-beta-D-ribosyl)imidazole + S-adenosyl-L-methionine = 4-amino-2-methyl-5-(phosphooxymethyl)pyrimidine + CO + 5'-deoxyadenosine + formate + L-methionine + 3 H(+) [RHEA:24840]
Member: thiazole synthase (EC 2.8.1.10). Genes: thiS (GRI75_01015, A0A6I4URM7)
  [ThiS sulfur-carrier protein]-C-terminal-Gly-aminoethanethioate + 2-iminoacetate + 1-deoxy-D-xylulose 5-phosphate = [ThiS sulfur-carrier protein]-C-terminal Gly-Gly + 2-[(2R,5Z)-2-carboxy-4-methylthiazol-5(2H)-ylidene]ethyl phosphate + 2 H2O + H(+) [RHEA:26297]
Other members. Genes: thiD (GRI75_03170, A0A6I4USJ6)
